D-alanine biosynthesis in Amycolatopsis saalfeldensis

Class: Amino-acid biosynthesis. Proteins placed by automatic annotation (unreviewed entries).

Sub-pathway: D-alanine from L-alanine
Step 1 of 1: alanine racemase (EC 5.1.1.1). Genes: SAMN04489732_10495 (A0A1H8VJ31), SAMN04489732_11723 (A0A1H8YHT0)
  L-alanine = D-alanine [RHEA:20249]
